Thymidylate biosynthesis in Coxiella burnetii Dugway 5J108-111

Genome GCF_000017105.1 (Gammaproteobacteria); 4 of 7 orthologous groups present.

- Dcd, dCTP deaminase (COG0717; EC 3.5.4.13): CBUD_RS01580 (WP_005770557.1, 188 aa)
- Dut, dUTP pyrophosphatase (dUTPase) (COG0756; EC 3.6.1.23): CBUD_RS08940 (WP_011997272.1, 161 aa)
- ThyA, Thymidylate synthase (COG0207; EC 2.1.1.45): CBUD_RS02245 (WP_005772639.1, 264 aa)
- Tmk, Thymidylate kinase (COG0125; EC 2.7.4.9): CBUD_RS07905 (WP_011997163.1, 223 aa)
Not found in this genome: NrdD (COG1328), Dut2 (COG4508), ThyX (COG1351)
